Organism: Brachypodium distachyon
Source: BrachypodiumCyc table of 20230103 (computationally predicted pathway/genome database)

Reactions in order:
1. 3-(4-hydroxyphenyl)pyruvate + dioxygen => CO2 + homogentisate (EC 1.13.11.27)
   enzyme: 4-hydroxyphenylpyruvate dioxygenase, encoded by Bradi3g05060, Bradi4g11450
2. all-trans-nonaprenyl diphosphate + homogentisate + H+ => 2-methyl-6-all-trans-nonaprenyl-1,4-benzoquinol + CO2 + diphosphate (EC 2.5.1.117)
   enzyme: homogentisate solanyltransferase, encoded by Bradi2g18210, Bradi2g57790, Bradi3g48250, Bradi4g40310
3. S-adenosyl-L-methionine + 2-methyl-6-all-trans-nonaprenyl-1,4-benzoquinol => plastoquinol-9 + S-adenosyl-L-homocysteine + H+ (EC 2.1.1.295)
   enzyme: 2-methyl-6-solanyl-1,4-benzoquinone methyltransferase, encoded by Bradi3g04930, Bradi4g01640

Genes (8): Bradi3g05060, Bradi4g11450, Bradi2g18210, Bradi2g57790, Bradi3g48250, Bradi4g40310, Bradi3g04930, Bradi4g01640

Pathway name: plastoquinol-9 biosynthesis I

Identifier: PWY-1581
Synonyms: plastoquinone biosynthesis I; plastoquinone-9 biosynthesis I; plastoquinol biosynthesis I
Pathway class: Plastoquinol Biosynthesis
Part of: superpathway of plastoquinol biosynthesis
Evidence in the reference record: computational, experimental
References: PMID 11959123, 20400515

Summary (from the reference record of this pathway):
Plastoquinone, like ubiquinone, is a benzoquinone electron carrier. Plastoquinone is a member of the photosynthetic electron transport chain and is also a cofactor involved in the desaturation of phytoene in the synthesis of carotenoid, a photosynthetic pigment. It is found in higher plants, cyanobacteria and red, brown and green algae. Plastoquinone was isolated originally in in 1946 from alfalfa, but was not identified at the time. It was rediscovered in 1959 and its structure described in the same year (see [PMID 7022156]). The pathway for the biosynthesis of plastoquinone in plants starts with 3-(4-hydroxyphenyl)pyruvate, which is converted to homogentisate. homogentisate is a branching point in the formation of plastoquinones and tocopherols. The committed step in plastoquinone biosynthesis is condensation of homogentisate and all-trans-nonaprenyl diphosphate, which is catalyzed by homogentisate solanyltransferase. A different enzyme (homogentisate phytyltransferase) catalyzes the condensation of homogentisate with phytyl diphosphate, the committed step for biosynthesis of tocopherols (see vitamin E biosynthesis (tocopherols)). There is some indication that the pathway for plastoquinone biosynthesis in cyanobacteria may be different than that of plants. Inactivation of the cyanobacterial MONOMER-13901, which catalyzes the conversion of 3-(4-hydroxyphenyl)pyruvate to homogentisate, while abolishing tocopherol biosynthesis, had no effect on the synthesis of plastoquinone [PMID 12123828]. This finding suggests that plastoquinone may be synthesized in cyanobacteria by a different pathway. However, such an alternative pathway has not been described.
